L-methionine biosynthesis via de novo pathway in Mediterraneibacter faecis

Class: Amino-acid biosynthesis. Proteins placed by automatic annotation (unreviewed entries).

Sub-pathway: L-homoserine from L-aspartate
Step 1 of 3: aspartate kinase (EC 2.7.2.4). Genes: GMD21_00310 (A0A844K941), GMD21_04390 (A0A844KBX1)
  L-aspartate + ATP = 4-phospho-L-aspartate + ADP [RHEA:23776]
Step 3 of 3: homoserine dehydrogenase (EC 1.1.1.3). Genes: GMD21_13465 (A0A844KHS6), GMD21_10260 (A0A844KIB9)
  L-homoserine + NADP(+) = L-aspartate 4-semialdehyde + NADPH + H(+) [RHEA:15761]

Sub-pathway: L-methionine from L-homocysteine (MetH route)
Step 1 of 1: methionine synthase (EC 2.1.1.13). Genes: GMD21_04430 (A0A844KCA1)
  (6S)-5-methyl-5,6,7,8-tetrahydrofolate + L-homocysteine = (6S)-5,6,7,8-tetrahydrofolate + L-methionine [RHEA:11172]

Sub-pathway: O-acetyl-L-homoserine from L-homoserine
Step 1 of 1: homoserine O-acetyltransferase (EC 2.3.1.31). Genes: metA (GMD21_04925, A0A844KB89)
  L-homoserine + acetyl-CoA = O-acetyl-L-homoserine + CoA [RHEA:13701]
